One subsystem of Psychrobacter_glaciei_S31_bc26_testmultiplegenomes (TheMEMOLab/SalmonMicrobialGenomeAtlas_SMGA), a genome-scale metabolic model of Psychrobacter glaciei: 6 reactions and 5 genes.
The model file names no subsystems; reactions are grouped by the subsystem or pathway that their identifiers have in BiGG, VMH, KEGG or MetaCyc, so a group may be only a fragment of its pathway.

reaction | equation | compartment | EC | gene rule | PMID
S Formylglutathione hydrolase | H2O + S-Formylglutathione ⇌ H+ + Reduced glutathione + Formate | cytosol | 3.1.2.12 | Psychrobacter_glaciei_S31_bc26__testmultiplegenomes.RAST.CDS.401 | -
S hydroxymethylglutathione synthase | Reduced glutathione + Formaldehyde ⇌ Hydroxymethylglutathione | cytosol | 4.4.1.22 | unknown gene | -
S hydroxymethylglutathione dehydrogenase | NAD+ + Hydroxymethylglutathione ⇌ H+ + NADH + S-Formylglutathione | cytosol | 1.-.-.-, 1.1.1.284 | Psychrobacter_glaciei_S31_bc26__testmultiplegenomes.RAST.CDS.468 | -
ATP D fructose 6 phosphate 1 phosphotransferase | ATP + D-Fructose 6-phosphate → H+ + ADP + D-Fructose 1,6-bisphosphate | cytosol | 2.7.1.11 | unknown gene | -
D Fructose 1 6 bisphosphate 1 phosphohydrolase | H2O + D-Fructose 1,6-bisphosphate → Phosphate + D-Fructose 6-phosphate | cytosol | 3.1.3.11 | Psychrobacter_glaciei_S31_bc26__testmultiplegenomes.RAST.CDS.2023 | -
D fructose 1 6 bisphosphate D glyceraldehyde 3 phosphate lyase glycerone phosphate forming | D-Fructose 1,6-bisphosphate ⇌ Dihydroxyacetone phosphate + Glyceraldehyde 3-phosphate | cytosol | 4.1.2.13 | Psychrobacter_glaciei_S31_bc26__testmultiplegenomes.RAST.CDS.1813 or Psychrobacter_glaciei_S31_bc26__testmultiplegenomes.RAST.CDS.2618 | -

Subsystem: Methane metabolism